Pentose and glucuronate interconversion in Neolewinella agarilytica

Class: Carbohydrate metabolism. Proteins placed by automatic annotation (unreviewed entries).

Member: glucuronate isomerase (EC 5.3.1.12). Genes: uxaC (SAMN05444359_12547, A0A1H9LSB8)
  D-glucuronate = D-fructuronate [RHEA:13049]
  aldehydo-D-galacturonate = keto-D-tagaturonate [RHEA:27702]
Member: mannonate dehydratase (EC 4.2.1.8). Genes: uxuA (SAMN05444359_12548, A0A1H9LSD6)
  D-mannonate = 2-dehydro-3-deoxy-D-gluconate + H2O [RHEA:20097]
